# Amino acid metabolism > biosynthesis > shikimate family > tryptophan > tryptophan synthase heterodimer

Organism: Oryza brachyantha
Source: MapMan bin assignment (PLAZA 5.0)

Amino acid metabolism > biosynthesis > shikimate family > tryptophan > tryptophan synthase heterodimer > subunit alpha (5):
LOC102700254 LOC102719662 OB03G44300 LOC102712344 OB03G44320

Amino acid metabolism > biosynthesis > shikimate family > tryptophan > tryptophan synthase heterodimer > subunit beta (1):
- OB08G12440

Identifier: 4.1.5.3.5
Parent bin: Amino acid metabolism > biosynthesis > shikimate family > tryptophan
Child terms with annotated genes: Amino acid metabolism > biosynthesis > shikimate family > tryptophan > tryptophan synthase heterodimer > subunit alpha (5); Amino acid metabolism > biosynthesis > shikimate family > tryptophan > tryptophan synthase heterodimer > subunit beta (1)
